MapMan bin: Protein biosynthesis > translation elongation > eEF2 mRNA-translocation factor activity > regulatory eEF2 diphthamide-modification > diphthamide synthetase (DPH6)
Species: Solanum lycopersicum
Database: MapMan bin assignment (MapMan store resource 539)
Identifier: 17.4.2.2.6
Parent bin: Protein biosynthesis > translation elongation > eEF2 mRNA-translocation factor activity > regulatory eEF2 diphthamide-modification

Genes assigned to this bin (1):
- LOC101245449 (diphthine--ammonia ligase)
